Organism: Actinotalea bogoriensis 69B4 = DSM 16987. Proteins placed by automatic annotation (unreviewed entries).

Sub-pathway: 1,4-dihydroxy-2-naphthoate from chorismate
Step 6 of 7: 1,4-dihydroxy-2-naphthoyl-CoA synthase (EC 4.1.3.36). Genes: menB (N869_09490, A0A0A0BP49)
  2-succinylbenzoyl-CoA + H(+) = 1,4-dihydroxy-2-naphthoyl-CoA + H2O [RHEA:26562]

Pathway: 1,4-dihydroxy-2-naphthoate biosynthesis (quinol/quinone metabolism) in Actinotalea bogoriensis 69B4 = DSM 16987.
